Glycosphingolipid biosynthesis - lacto and neolacto series - Actinidia eriantha (wild kiwifruit)
KEGG pathway aew00601
Organism: Actinidia eriantha (wild kiwifruit) (Eukaryotes > Plants > Eudicots > Actinidiaceae)
Projected from a reference pathway through KEGG orthologs, so not all of it need apply to this organism.
Class: Metabolism > Glycan biosynthesis and metabolism

## Reactions
Paragloboside => IV4Gala-nLc4-Cer. UDP-D-galactose + Paragloboside <=> UDP + IV4Gala-nLc4-Cer (R11375, EC 2.4.1.228). Catalysed by lactosylceramide 4-alpha-galactosyltransferase: 130752602, 130757044, 130757986, 130784088, 130795084.
